MapMan bin: Vesicle trafficking > ER export trafficking
Species: Oryza sativa ssp. indica
Database: MapMan bin assignment (PLAZA 5.0)
Identifier: 22.1
Parent bin: Vesicle trafficking
Child terms with annotated genes: Vesicle trafficking > ER export trafficking > Coat protein II (COPII) coatomer machinery (19); Vesicle trafficking > ER export trafficking > protein cargo receptor activities (12); Vesicle trafficking > ER export trafficking > vesicle tethering (10)

Vesicle trafficking > ER export trafficking > Coat protein II (COPII) coatomer machinery (19):
OsR498G0100565800.01, OsR498G0100862700.01, OsR498G0202813300.01, OsR498G0202908800.01, OsR498G0202919300.01, OsR498G0307026300.01, OsR498G0307317700.01, OsR498G0407508500.01, OsR498G0611478600.01, OsR498G0611910300.01, OsR498G0713877600.01, OsR498G0714884300.01, OsR498G0816298700.01, OsR498G0917621100.01, OsR498G1120018300.01, OsR498G1120147500.01, OsR498G1120491200.01, OsR498G1221435400.01, OsR498G1221877200.01

Vesicle trafficking > ER export trafficking > protein cargo receptor activities (12):
OsR498G0611588500.01, OsR498G0305871300.01, OsR498G0714810900.01, OsR498G0816522000.01, OsR498G0204835200.01, OsR498G0306040400.01, OsR498G0917774600.01, OsR498G0307034000.01, OsR498G0611836900.01, OsR498G0816278900.01, OsR498G0917593100.01, OsR498G1221685100.01

Vesicle trafficking > ER export trafficking > vesicle tethering (10):
OsR498G0714026000.01, OsR498G0714842300.01, OsR498G0611636600.01, OsR498G0101862900.01, OsR498G0714212500.01, OsR498G0204293900.01, OsR498G0408848700.01, OsR498G0101111200.01, OsR498G0916800100.01, OsR498G0306136000.01
